Organism: Mycobacterium bourgelatii. Proteins placed by automatic annotation (unreviewed entries).

Member: assimilatory sulfite reductase (ferredoxin) (EC 1.8.7.1). Genes: nirB (MBOU_00590, A0A7I9YH80)
  hydrogen sulfide + 6 oxidized [2Fe-2S]-[ferredoxin] + 3 H2O = sulfite + 6 reduced [2Fe-2S]-[ferredoxin] + 7 H(+) [RHEA:23132]

Pathway: nitrate reduction (assimilation) (nitrogen metabolism) in Mycobacterium bourgelatii.
